alpha-Linolenic acid metabolism - Poeciliopsis prolifica (blackstripe livebearer)
KEGG pathway pprl00592
Organism: Poeciliopsis prolifica (blackstripe livebearer) (Eukaryotes > Animals > Fishes > other Teleostei)
Derived from the reference map by orthology, which does not show that the pathway is active here.
Class: Metabolism > Lipid metabolism

Reactions:
  OPC8-CoA => trans-2-Enoyl-OPC8-CoA. OPC8-CoA + FAD <=> trans-2-Enoyl-OPC8-CoA + FADH2 (R07888, EC 1.3.3.6). Catalysed by acyl-CoA oxidase: acox3 (129378153).
  3-Oxo-OPC8-CoA => OPC6-CoA. OPC6-CoA + Acetyl-CoA <=> CoA + 3-Oxo-OPC8-CoA (R07891, EC 2.3.1.16). Catalysed by acetyl-CoA acyltransferase 1: 129357055.
  OPC6-CoA => trans-2-Enoyl-OPC6-CoA. OPC6-CoA + FAD <=> trans-2-Enoyl-OPC6-CoA + FADH2 (R07892, EC 1.3.3.6). Catalysed by acyl-CoA oxidase: acox3.
  3-Oxo-OPC6-CoA => OPC4-CoA. OPC4-CoA + Acetyl-CoA <=> CoA + 3-Oxo-OPC6-CoA (R07895, EC 2.3.1.16). Catalysed by acetyl-CoA acyltransferase 1: 129357055.
  OPC4-CoA => trans-2-Enoyl-OPC4-CoA. OPC4-CoA + FAD <=> trans-2-Enoyl-OPC4-CoA + FADH2 (R07896, EC 1.3.3.6). Catalysed by acyl-CoA oxidase: acox3.
  3-Oxo-OPC4-CoA => (+)-7-Isojasmonic acid CoA. (+)-7-Isojasmonic acid CoA + Acetyl-CoA <=> CoA + 3-Oxo-OPC4-CoA (R07899, EC 2.3.1.16). Catalysed by acetyl-CoA acyltransferase 1: 129357055.
  (9Z,12Z,15Z)-Octadecatrienoic acid => Stearidonic acid. (9Z,12Z,15Z)-Octadecatrienoic acid + Reduced acceptor + Oxygen <=> Stearidonic acid + Acceptor + 2 H2O (R07861, EC 1.14.19.-). Catalysed by acyl-CoA 6-desaturase (Delta-6 desaturase): fads2 (129358437).
  Phosphatidylcholine => (9Z,12Z,15Z)-Octadecatrienoic acid. Phosphatidylcholine + H2O <=> 1-Acyl-sn-glycero-3-phosphocholine + (9Z,12Z,15Z)-Octadecatrienoic acid (R07859, EC 3.1.1.4). Catalysed by secretory phospholipase A2: pla2g12a (129351095), pla2g10 (129352494), pla2g12b (129359748), 129366704, 129367129, proca1 (129369701), 129372978, pla2g1b (129373000), 129374075, pla2g3 (129379824); phospholipase B1, membrane-associated: plb1 (129365595), si:dkey-177p2.18 (129368952), 129375218; cytosolic phospholipase A2: 129363530, pla2g4ab (129371783); calcium-independent phospholipase A2: pla2g6 (129367078); HRAS-like suppressor 3: 129366008, 129377342.
  Phosphatidylcholine => (9Z,12Z,15Z)-Octadecatrienoic acid. Phosphatidylcholine + H2O <=> 2-Acyl-sn-glycero-3-phosphocholine + (9Z,12Z,15Z)-Octadecatrienoic acid (R07860, EC 3.1.1.32). Catalysed by HRAS-like suppressor 3: 129366008, 129377342.
